Pathway: Terpenoid backbone biosynthesis - Veillonella orientalis
KEGG pathway vor00900
Organism: Veillonella orientalis (Prokaryotes > Bacteria > other Bacillota > Veillonella)
Projected from a reference pathway through KEGG orthologs, so not all of it need apply to this organism.
Class: Metabolism > Metabolism of terpenoids and polyketides

[C5 isoprenoid biosynthesis, non-mevalonate pathway (module M00096, partly present)]
Step 1: D-Glyceraldehyde 3-phosphate + Pyruvate <=> 1-Deoxy-D-xylulose 5-phosphate. Pyruvate + D-Glyceraldehyde 3-phosphate <=> 1-Deoxy-D-xylulose 5-phosphate + CO2 (R05636, EC 2.2.1.7). Catalysed by 1-deoxy-D-xylulose-5-phosphate synthase: dxs (VEIS_03210).
Step 2: 1-Deoxy-D-xylulose 5-phosphate => 2-C-Methyl-D-erythritol 4-phosphate. 2-C-Methyl-D-erythritol 4-phosphate + NADP+ <=> 1-Deoxy-D-xylulose 5-phosphate + NADPH + H+ (R05688, EC 1.1.1.267). Catalysed by 1-deoxy-D-xylulose-5-phosphate reductoisomerase: dxr1 (VEIS_06120).
Step 3: 2-C-Methyl-D-erythritol 4-phosphate => 4-(Cytidine 5'-diphospho)-2-C-methyl-D-erythritol. 2-C-Methyl-D-erythritol 4-phosphate + CTP <=> 4-(Cytidine 5'-diphospho)-2-C-methyl-D-erythritol + Diphosphate (R05633, EC 2.7.7.60). Catalysed by 2-C-methyl-D-erythritol 4-phosphate cytidylyltransferase: ispD_1 (VEIS_00350), ispD_2 (VEIS_11480); 2-C-methyl-D-erythritol 4-phosphate cytidylyltransferase / 2-C-methyl-D-erythritol 2,4-cyclodiphosphate synthase: ispDF (VEIS_07660).
Step 4: 4-(Cytidine 5'-diphospho)-2-C-methyl-D-erythritol => 2-Phospho-4-(cytidine 5'-diphospho)-2-C-methyl-D-erythritol. 4-(Cytidine 5'-diphospho)-2-C-methyl-D-erythritol + ATP <=> 2-Phospho-4-(cytidine 5'-diphospho)-2-C-methyl-D-erythritol + ADP (R05634, EC 2.7.1.148). Catalysed by 4-diphosphocytidyl-2-C-methyl-D-erythritol kinase: ispE (VEIS_15310).
Step 5: 2-Phospho-4-(cytidine 5'-diphospho)-2-C-methyl-D-erythritol => 2-C-Methyl-D-erythritol 2,4-cyclodiphosphate. 2-Phospho-4-(cytidine 5'-diphospho)-2-C-methyl-D-erythritol <=> 2-C-Methyl-D-erythritol 2,4-cyclodiphosphate + CMP (R05637, EC 4.6.1.12). Catalysed by 2-C-methyl-D-erythritol 4-phosphate cytidylyltransferase / 2-C-methyl-D-erythritol 2,4-cyclodiphosphate synthase: ispDF.
Step 6: 2-C-Methyl-D-erythritol 2,4-cyclodiphosphate => 1-Hydroxy-2-methyl-2-butenyl 4-diphosphate. 2-C-Methyl-D-erythritol 2,4-cyclodiphosphate + 2 Reduced ferredoxin <=> 1-Hydroxy-2-methyl-2-butenyl 4-diphosphate + H2O + 2 Oxidized ferredoxin (R08689, EC 1.17.7.1). Catalysed by (E)-4-hydroxy-3-methylbut-2-enyl-diphosphate synthase: ispG (VEIS_06140). Alternatively: 1-Hydroxy-2-methyl-2-butenyl 4-diphosphate + H2O + Oxidized flavodoxin <=> 2-C-Methyl-D-erythritol 2,4-cyclodiphosphate + Reduced flavodoxin (R10859, EC 1.17.7.3). Catalysed by (E)-4-hydroxy-3-methylbut-2-enyl-diphosphate synthase: ispG.
Step 7: 1-Hydroxy-2-methyl-2-butenyl 4-diphosphate => Isopentenyl diphosphate. Reaction R05884. No gene is listed for this step.
Step 8: Isopentenyl diphosphate <=> Dimethylallyl diphosphate. Reaction R01123. No gene is listed for this step.

[C10-C20 isoprenoid biosynthesis, bacteria (module M00364, partly present)]
Step 1: Dimethylallyl diphosphate + Isopentenyl diphosphate => Geranyl diphosphate. Dimethylallyl diphosphate + Isopentenyl diphosphate <=> Diphosphate + Geranyl diphosphate (R01658, EC 2.5.1.1). Catalysed by geranylgeranyl diphosphate synthase, type II: VEIS_06700.
Step 2: Geranyl diphosphate + Isopentenyl diphosphate => trans,trans-Farnesyl diphosphate. Geranyl diphosphate + Isopentenyl diphosphate <=> Diphosphate + trans,trans-Farnesyl diphosphate (R02003, EC 2.5.1.10). Catalysed by geranylgeranyl diphosphate synthase, type II: VEIS_06700.
Step 3: trans,trans-Farnesyl diphosphate + Isopentenyl diphosphate => Geranylgeranyl diphosphate. trans,trans-Farnesyl diphosphate + Isopentenyl diphosphate <=> Diphosphate + Geranylgeranyl diphosphate (R02061, EC 2.5.1.29). Catalysed by geranylgeranyl diphosphate synthase, type II: VEIS_06700.

[Further reactions]
* Acetyl-CoA <=> Acetoacetyl-CoA. 2 Acetyl-CoA <=> CoA + Acetoacetyl-CoA (R00238, EC 2.3.1.9). Catalysed by acetyl-CoA C-acetyltransferase: VEIS_11720.
* trans,trans-Farnesyl diphosphate => di-trans,poly-cis-Undecaprenyl diphosphate. trans,trans-Farnesyl diphosphate + 8 Isopentenyl diphosphate <=> di-trans,poly-cis-Undecaprenyl diphosphate + 8 Diphosphate (R06447, EC 2.5.1.31). Catalysed by undecaprenyl diphosphate synthase: uppS (VEIS_06100).

[Other genes on the map]
* VEIS_05800: bifunctional 4-hydroxy-3-methylbut-2-enyl diphosphate reductase/30S ribosomal protein S1 [K02945]
